Organism: Natrinema pellirubrum DSM 15624. Proteins placed by automatic annotation (unreviewed entries).

Sub-pathway: 2-hydroxy-3-oxobutyl phosphate from D-ribulose 5-phosphate
Step 1 of 1: 3,4-dihydroxy-2-butanone-4-phosphate synthase (EC 4.1.99.12). Genes: C488_02800 (L0JI09)
  D-ribulose 5-phosphate = (2S)-2-hydroxy-3-oxobutyl phosphate + formate + H(+) [RHEA:18457]

Sub-pathway: riboflavin from 2-hydroxy-3-oxobutyl phosphate and 5-amino-6-(D-ribitylamino)uracil
Step 1 of 2: 6,7-dimethyl-8-ribityllumazine synthase (EC 2.5.1.78). Genes: ribH (C488_09344, L0JNM8)
  (2S)-2-hydroxy-3-oxobutyl phosphate + 5-amino-6-(D-ribitylamino)uracil = 6,7-dimethyl-8-(1-D-ribityl)lumazine + phosphate + 2 H2O + H(+) [RHEA:26152]

Not placed at a step:
Member: 2,5-diamino-6-(ribosylamino)-4(3H)-pyrimidinone 5'-phosphate reductase (EC 1.1.1.302). Genes: C488_01774 (L0JHX7)
  2,5-diamino-6-(1-D-ribitylamino)pyrimidin-4(3H)-one 5'-phosphate + NAD(+) = 2,5-diamino-6-(1-D-ribosylamino)pyrimidin-4(3H)-one 5'-phosphate + NADH + H(+) [RHEA:27274]
  2,5-diamino-6-(1-D-ribitylamino)pyrimidin-4(3H)-one 5'-phosphate + NADP(+) = 2,5-diamino-6-(1-D-ribosylamino)pyrimidin-4(3H)-one 5'-phosphate + NADPH + H(+) [RHEA:27278]

Pathway: riboflavin biosynthesis (cofactor biosynthesis) in Natrinema pellirubrum DSM 15624.
